Organism: Allium sativum
Source: MapMan bin assignment (PLAZA 5.0)

Genes assigned to this bin (5):
Asa1G00113 Asa2G06345 Asa1G00112 Asa7G06484 Asa7G01155

MapMan bin: RNA biosynthesis > RNA polymerase III-dependent transcription > TFIIIb transcription factor complex > component BRF1
Identifier: 15.4.3.1
Parent bin: RNA biosynthesis > RNA polymerase III-dependent transcription > TFIIIb transcription factor complex
